Organism: Pseudarthrobacter phenanthrenivorans Sphe3. Proteins placed by automatic annotation (unreviewed entries).

Member: 6-carboxytetrahydropterin synthase (EC 4.1.2.50). Genes: Asphe3_07010 (F0M126)
  7,8-dihydroneopterin 3'-triphosphate + H2O = 6-carboxy-5,6,7,8-tetrahydropterin + triphosphate + acetaldehyde + 2 H(+) [RHEA:27966]

Pathway: 7-cyano-7-deazaguanine biosynthesis (purine metabolism) in Pseudarthrobacter phenanthrenivorans Sphe3.
